Oxidative Phosphorylation in Thermococcus onnurineus NA1
Subsystem of KBase model GCF_000018365.1, a genome-scale metabolic model of Thermococcus onnurineus NA1. It holds 3 reactions and 8 genes.
The model file names no subsystems; reactions are grouped by the subsystem or pathway that their identifiers have in BiGG, VMH, KEGG or MetaCyc, so a group may be only a fragment of its pathway.

1. hydrogenase (ubiquinone-8: 2 protons) (rxn10118_c0), EC 1.18.99.1
   2 H+ [cytosol] + H2 [cytosol] + Ubiquinone-8 [cytosol] -> 2 H+ [extracellular space] + Ubiquinol-8 [cytosol]
   Genes: TON_RS08005 and TON_RS01460 and TON_RS01440 and TON_RS05210

2. NADH dehydrogenase (menaquinone-8 & 2 protons) (rxn10123_c0), EC 1.6.5.3
   NADH [cytosol] + 3 H+ [cytosol] + Menaquinone 8 [cytosol] -> NAD [cytosol] + 2 H+ [extracellular space] + Menaquinol 8 [cytosol]
   Genes: TON_RS00670 and cdr and TON_RS06445 and TON_RS01065

3. NADH dehydrogenase (demethylmenaquinone-8 & 2.8 protons) (rxn10124_c0), EC 1.6.5.3
   NADH [cytosol] + 3.8 H+ [cytosol] + 2-Demethylmenaquinone 8 [cytosol] <-> NAD [cytosol] + 2.8 H+ [extracellular space] + 2-Demethylmenaquinol 8 [cytosol]
   Genes: TON_RS00670 and cdr and TON_RS06445 and TON_RS01065

Genes: TON_RS08005, TON_RS01460, TON_RS01440, TON_RS05210, TON_RS00670, cdr, TON_RS06445, TON_RS01065